Protein modification > phosphorylation > TKL protein kinase superfamily > protein kinase (LRR-V)
Digitaria exilis, MapMan bin assignment (PLAZA 5.0)

Identifier: 18.4.1.5
Parent bin: Protein modification > phosphorylation > TKL protein kinase superfamily

Genes assigned to this bin (12):
Dexi9B01G0024000, Dexi2A01G0026050, Dexi2B01G0024640, Dexi2A01G0033350, Dexi9A01G0045030, Dexi2B01G0032150, Dexi9B01G0031980, Dexi9A01G0024130, Dexi1B01G0007050, Dexi1A01G0007250, Dexi4B01G0017880, Dexi4A01G0018280
